Photosynthesis > photophosphorylation > cytochrome b6/f complex > assembly > assembly factor (HCF153)
Chenopodium quinoa, MapMan bin assignment (MapMan store resource 546)

Identifier: 1.1.2.9.3
Parent bin: Photosynthesis > photophosphorylation > cytochrome b6/f complex > assembly

Genes assigned to this bin (2):
- aur62026808-ra
- aur62037244-ra
